Organism: Allium sativum
Source: MapMan bin assignment (PLAZA 5.0)

Component PnsB1/NDF1 (3):
Asa2G02130, Asa2G07105, Asa4G04803

Component PnsB2/NDF2 (1):
Asa8G02592

Component PnsB4/NDF6 (1):
Asa6G00896

Component PnsB5/NDH18 (1):
Asa5G02821

MapMan bin: Photosynthesis > photophosphorylation > chlororespiration > NADH dehydrogenase-like (NDH) complex > subcomplex B
Identifier: 1.1.8.1.3
Parent bin: Photosynthesis > photophosphorylation > chlororespiration > NADH dehydrogenase-like (NDH) complex
Child terms with annotated genes: Photosynthesis > photophosphorylation > chlororespiration > NADH dehydrogenase-like (NDH) complex > subcomplex B > component PnsB1/NDF1 (3); Photosynthesis > photophosphorylation > chlororespiration > NADH dehydrogenase-like (NDH) complex > subcomplex B > component PnsB2/NDF2 (1); Photosynthesis > photophosphorylation > chlororespiration > NADH dehydrogenase-like (NDH) complex > subcomplex B > component PnsB4/NDF6 (1); Photosynthesis > photophosphorylation > chlororespiration > NADH dehydrogenase-like (NDH) complex > subcomplex B > component PnsB5/NDH18 (1)
